Arginine biosynthesis - Marinitoga sp. 1137
KEGG pathway marn00220
Organism: Marinitoga sp. 1137 (Prokaryotes > Bacteria > Thermotogota > Marinitoga)
Projected from a reference pathway through KEGG orthologs, so not all of it need apply to this organism.
Only part of this genome's gene assignments is listed here.
Class: Metabolism > Amino acid metabolism

[Reactions]
* N-Acetyl-L-glutamate 5-semialdehyde => N-Acetylornithine. N-Acetylornithine + 2-Oxoglutarate <=> N-Acetyl-L-glutamate 5-semialdehyde + L-Glutamate (R02283, EC 2.6.1.11). Catalysed by acetylornithine/N-succinyldiaminopimelate aminotransferase: LN42_03335.
* N-Acetylornithine + Carbamoyl phosphate => N-Acetyl-L-citrulline. Carbamoyl phosphate + N-Acetylornithine <=> Orthophosphate + N-Acetyl-L-citrulline (R07245, EC 2.1.3.9). Catalysed by N-acetylornithine carbamoyltransferase: LN42_09080.
* Ammonia => L-Glutamine. ATP + L-Glutamate + Ammonia <=> ADP + Orthophosphate + L-Glutamine (R00253, EC 6.3.1.2). Catalysed by glutamine synthetase: LN42_09350, LN42_09965.
* Carbamoyl phosphate => L-Citrulline. Carbamoyl phosphate + L-Ornithine <=> Orthophosphate + L-Citrulline (R01398, EC 2.1.3.3). Catalysed by ornithine carbamoyltransferase: LN42_03835.
* L-Glutamate <=> Ammonia. L-Glutamate + NAD+ + H2O <=> 2-Oxoglutarate + Ammonia + NADH + H+ (R00243, EC 1.4.1.3). Catalysed by glutamate dehydrogenase (NAD(P)+): LN42_07210.
* Ammonia <=> Carbamoyl phosphate. ATP + Ammonia + HCO3- <=> ADP + Carbamoyl phosphate + H2O (R00150, EC 2.7.2.2). Catalysed by carbamate kinase: LN42_03840.
* L-Glutamate <=> Ammonia. L-Glutamate + NADP+ + H2O <=> 2-Oxoglutarate + Ammonia + NADPH + H+ (R00248, EC 1.4.1.3). Catalysed by glutamate dehydrogenase (NAD(P)+): LN42_07210.
* L-Arginine <=> L-Citrulline. L-Arginine + H2O <=> L-Citrulline + Ammonia (R00552, EC 3.5.3.6). Catalysed by arginine deiminase: LN42_08930.
* L-Glutamine => Ammonia. L-Glutamine + H2O <=> L-Glutamate + Ammonia (R00256, EC 3.5.1.2). Catalysed by phosphoribosylformylglycinamidine synthase subunit PurQ / glutaminase: LN42_02235.
* 2-Oxoglutarate => L-Glutamate. L-Aspartate + 2-Oxoglutarate <=> Oxaloacetate + L-Glutamate (R00355, EC 2.6.1.1). Catalysed by aspartate aminotransferase: LN42_00175, LN42_10225.
